A KEGG organism pathway
Organism: Bacillus sp. Y1 (Prokaryotes > Bacteria > Bacilli > Bacillus)
The steps and any description are KEGG's general ones. This genome's genes are matched to them by orthology.

Interactions and regulation (reference wiring, genes placed by orthology)
  Orthophosphate is linked to the complex of DOE78_17205 [pstB] + pstA + pstC + DOE78_17220 [pstS] (relation type not given).
  L-Glutamine is linked to the complex of DOE78_03130 [glnQ] + DOE78_03125 [glnP] + DOE78_03120 [glnH] (relation type not given).
  Orthophosphoric monoester is linked to the complex of DOE78_13400 [phnC] + DOE78_13395 [phnE] + DOE78_13405 [phnD] (relation type not given).
  Alkanesulfonate is linked to the complex of ssuB + DOE78_12870 [ssuC] (relation type not given).
  Sodium cation is linked to the complex of DOE78_24450 [natA] + DOE78_24445 [natB] (relation type not given).
  Hemine is linked to the complex of DOE78_03305 [hrtA] + DOE78_03310 [hrtB] (relation type not given).
  Fe3+ is linked to the complex of DOE78_11920 [afuC] + DOE78_11915 [afuB] + DOE78_11910 [afuA] (relation type not given).
  Molybdate is linked to the complex of modB + modA (relation type not given).
  L-Cystine is linked to the complex of DOE78_03090 [tcyC] + DOE78_03095 [tcyB] + DOE78_03100 [tcyA] (relation type not given).
  Bacitracin is linked to the complex of DOE78_02785 [bceA] + DOE78_02780 [bceB] (relation type not given).
  L-Arginine/L-Lysine/L-Histidine is linked to the complex of DOE78_04655 [artP]/DOE78_10700 [artP] + DOE78_04660 [artQ]/DOE78_10685 [artQ] + DOE78_04665 [artR]/DOE78_10690 [artR] (relation type not given).
  Maltose/Maltodextrin is linked to DOE78_05775 [msmX] (relation type not given).
  Betaine/Choline/L-Proline is linked to the complex of DOE78_24210 [proV] + DOE78_24205 [proW] + DOE78_24200 [proX] (relation type not given).
  Galactose oligosaccharide/Cyclomaltodextrin/Maltodextrin is linked to the complex of DOE78_05775 [msmX] + DOE78_03965 [ganQ]/DOE78_06275 [ganQ] + DOE78_03960 [ganP]/DOE78_06270 [ganP] + DOE78_03955 [cycB]/DOE78_06265 [cycB] (relation type not given).
  L-Lysine is linked to the complex of DOE78_02140 [lysY] + DOE78_02135 [lysX2] + DOE78_02130 [lysX1] (relation type not given).
  L-Valine/L-Leucine/L-Isoleucine is linked to the complex of livF + livG + DOE78_09005 [livM] + DOE78_09000 [livH] + DOE78_08995 [livK] (relation type not given).
  Melibiose/Raffinose/Isomaltotriose is linked to the complex of DOE78_05775 [msmX] + DOE78_02585 [msmG] group (DOE78_02585 [msmG], DOE78_04975 [msmG], DOE78_09275 [msmG], DOE78_11880 [msmG], DOE78_20080 [msmG]) + DOE78_02580 [msmF] group (DOE78_02580 [msmF], DOE78_04970 [msmF], DOE78_09270 [msmF], DOE78_11875 [msmF], DOE78_20085 [msmF]) + DOE78_02575 [msmE] group (DOE78_02575 [msmE], DOE78_04965 [msmE], DOE78_09265 [msmE], DOE78_11870 [msmE], DOE78_11935 [msmE], DOE78_20090 [msmE]) (relation type not given).
  Lactose/L-Arabinose is linked to the complex of DOE78_13945 [lacG] + DOE78_13950 [lacF] + DOE78_13955 [lacE] (relation type not given).
  Mannitol/D-Sorbitol is linked to DOE78_05775 [msmX] (relation type not given).
  D-Methionine is linked to the complex of DOE78_12095 [metN]/DOE78_21160 [metN]/DOE78_21355 [metN] + DOE78_12100 [metI]/DOE78_21155 [metI]/DOE78_21360 [metI] + DOE78_12110 [metQ]/DOE78_21150 [metQ]/DOE78_21365 [metQ] (relation type not given).
  Sucrose/Maltose/alpha,alpha-Trehalose is linked to DOE78_05775 [msmX] (relation type not given).
  Aldotetraouronic acid is linked to the complex of DOE78_02765 [lplC] group (DOE78_02765 [lplC], DOE78_09100 [lplC], DOE78_12220 [lplC], DOE78_22695 [lplC]) + DOE78_02760 [lplB] group (DOE78_02760 [lplB], DOE78_09095 [lplB], DOE78_12215 [lplB], DOE78_22700 [lplB]) + DOE78_02755 [lplA] group (DOE78_02755 [lplA], DOE78_09105 [lplA], DOE78_12210 [lplA], DOE78_22690 [lplA]) (relation type not given).
  Oligopeptide is linked to the complex of DOE78_06620 [oppF] + DOE78_06615 [oppD] + DOE78_06610 [oppC] + DOE78_06605 [oppB] + DOE78_06600 [oppA] (relation type not given).
  alpha,alpha-Trehalose/Maltose is linked to the complex of DOE78_08830 [thuG]/DOE78_12060 [thuG] + DOE78_08825 [thuF]/DOE78_12055 [thuF] + DOE78_08820 [thuE]/DOE78_12050 [thuE] (relation type not given).
  Nickel(2+) is linked to the complex of nikE + nikD + nikC + nikB + nikA (relation type not given).
  Cellobiose is linked to the complex of DOE78_05775 [msmX] + DOE78_21430 [cebG] + DOE78_21435 [cebF] + DOE78_21440 [cebE] (relation type not given).
  alpha-1,5-L-Arabinobiose/alpha-1,5-L-Arabinotriose/alpha-1,5-L-Arabinotetraose is linked to DOE78_05775 [msmX] (relation type not given).
  Chitobiose is linked to DOE78_05775 [msmX] (relation type not given).
  D-Glucose/D-Mannose is linked to DOE78_05775 [msmX] (relation type not given).
  Adenosine/Inosine/Uridine is linked to the complex of DOE78_04610 [bmpA]/DOE78_08490 [bmpA]/DOE78_22810 [bmpA] + DOE78_04625 [nupC]/DOE78_08505 [nupC] + DOE78_04615 [nupA]/DOE78_08495 [nupA] + DOE78_04620 [nupB]/DOE78_08500 [nupB] (relation type not given).
  Zinc cation is linked to the complex of DOE78_17290 [znuC] + DOE78_17285 [znuB] + DOE78_19560 [znuA] (relation type not given).
  D-Xylose is linked to xylF (relation type not given).
  AI-2/D-Ribose/D-Xylose is linked to the complex of DOE78_08970 [rbsA] group (DOE78_08970 [rbsA], DOE78_12295 [rbsA], DOE78_19840 [rbsA], DOE78_20050 [rbsA], DOE78_22770 [rbsA]) + rbsC group (rbsC, DOE78_08975 [rbsC], DOE78_12300 [rbsC], DOE78_19835 [rbsC], DOE78_20045 [rbsC]) + DOE78_04175 [rbsB] group (DOE78_04175 [rbsB], DOE78_08965 [rbsB], DOE78_12290 [rbsB], DOE78_19800 [rbsB], DOE78_19845 [rbsB], DOE78_20055 [rbsB], DOE78_22760 [rbsB]) (relation type not given).
  Biotin is linked to DOE78_04815 [bioY]/DOE78_11260 [bioY] (relation type not given).
  D-Rhamnose is linked to the complex of DOE78_02525 [rhaT] + DOE78_02535 [rhaQ] + DOE78_02530 [rhaP] + rhaS (relation type not given).
  Biotin is linked to the complex of DOE78_00880 [ecfT] + DOE78_00870 [ecfA1] + DOE78_04815 [bioY]/DOE78_11260 [bioY] + DOE78_00875 [ecfA2] (relation type not given).

Genes
  DOE78_12870: aliphatic sulfonate ABC transporter permease SsuC [K15554]
  ssuB (DOE78_12875): aliphatic sulfonate ABC transporter ATP-binding protein [K15555; EC 7.6.2.14]
  modA (DOE78_14525): molybdate ABC transporter substrate-binding protein [K02020]
  modB (DOE78_14530): molybdate ABC transporter permease subunit [K02018]
  DOE78_11910: Fe(3+) ABC transporter substrate-binding protein [K02012]
  DOE78_11915: iron ABC transporter permease [K02011]
  DOE78_11920: ABC transporter ATP-binding protein [K02010; EC 7.2.2.7]
  DOE78_24200: glycine/betaine ABC transporter substrate-binding protein [K02002]
  DOE78_24205: glycine/betaine ABC transporter [K02001]
  DOE78_24210: ABC transporter ATP-binding protein [K02000; EC 7.6.2.9]
  DOE78_05775: sugar ABC transporter ATP-binding protein [K10112; EC 7.5.2.-]
  DOE78_03955: cyclodextrin-binding protein [K15770]
  DOE78_06265: cyclodextrin-binding protein [K15770]
  DOE78_03960: sugar ABC transporter permease [K15771]
  DOE78_06270: sugar ABC transporter permease [K15771]
  DOE78_03965: sugar ABC transporter permease [K15772]
  DOE78_06275: sugar ABC transporter permease [K15772]
  DOE78_02575: carbohydrate ABC transporter substrate-binding protein [K10117]
  DOE78_04965: sugar ABC transporter substrate-binding protein [K10117]
  DOE78_09265: sugar ABC transporter substrate-binding protein [K10117]
  DOE78_11870: carbohydrate ABC transporter substrate-binding protein [K10117]
  DOE78_11935: hypothetical protein [K10117]
  DOE78_20090: ABC transporter substrate-binding protein [K10117]
  DOE78_02580: sugar ABC transporter permease [K10118]
  DOE78_04970: sugar ABC transporter permease [K10118]
  DOE78_09270: sugar ABC transporter permease [K10118]
  DOE78_11875: sugar ABC transporter permease [K10118]
  DOE78_20085: sugar ABC transporter permease [K10118]
  DOE78_02585: carbohydrate ABC transporter permease [K10119]
  DOE78_04975: carbohydrate ABC transporter permease [K10119]
  DOE78_09275: carbohydrate ABC transporter permease [K10119]
  DOE78_11880: carbohydrate ABC transporter permease [K10119]
  DOE78_20080: carbohydrate ABC transporter permease [K10119]
  DOE78_13955: ABC transporter substrate-binding protein [K10188]
  DOE78_13950: sugar ABC transporter permease [K10189]
  DOE78_13945: carbohydrate ABC transporter permease [K10190]
  DOE78_02755: sugar ABC transporter substrate-binding protein [K17318]
  DOE78_09105: ABC transporter substrate-binding protein [K17318]
  DOE78_12210: sugar ABC transporter substrate-binding protein [K17318]
  DOE78_22690: ABC transporter substrate-binding protein [K17318]
  DOE78_02760: sugar ABC transporter permease [K17319]
  DOE78_09095: sugar ABC transporter permease [K17319]
  DOE78_12215: sugar ABC transporter permease [K17319]
  DOE78_22700: sugar ABC transporter permease [K17319]
  DOE78_02765: carbohydrate ABC transporter permease [K17320]
  DOE78_09100: carbohydrate ABC transporter permease [K17320]
  DOE78_12220: carbohydrate ABC transporter permease [K17320]
  DOE78_22695: carbohydrate ABC transporter permease [K17320]
  DOE78_08820: maltose-binding protein [K10236]
  DOE78_12050: hypothetical protein [K10236]
  DOE78_08825: sugar ABC transporter permease [K10237]
  DOE78_12055: sugar ABC transporter permease [K10237]
  DOE78_08830: carbohydrate ABC transporter permease [K10238]
  DOE78_12060: carbohydrate ABC transporter permease [K10238]
  DOE78_21440: carbohydrate ABC transporter substrate-binding protein [K10240]
  DOE78_21435: sugar ABC transporter permease [K10241]
  DOE78_21430: carbohydrate ABC transporter permease [K10242]
  DOE78_04160: sugar ABC transporter substrate-binding protein [K10546]
  DOE78_04170: sugar ABC transporter permease [K10547]
  DOE78_04165: ABC transporter ATP-binding protein [K10548; EC 7.5.2.-]
  DOE78_04610: BMP family ABC transporter substrate-binding protein [K07335]
  DOE78_08490: BMP family ABC transporter substrate-binding protein [K07335]
  DOE78_22810: BMP family ABC transporter substrate-binding protein [K07335]
  DOE78_04620: ABC transporter permease [K23535]
  DOE78_08500: ABC transporter permease [K23535]
  DOE78_04625: ABC transporter permease [K23536]
  DOE78_08505: ABC transporter permease [K23536]
  DOE78_04615: ABC transporter ATP-binding protein [K23537]
  DOE78_08495: heme ABC transporter ATP-binding protein [K23537]
  DOE78_04175: sugar ABC transporter substrate-binding protein [K10439]
  DOE78_08965: ribose ABC transporter ATP-binding protein [K10439]
  DOE78_12290: sugar ABC transporter substrate-binding protein [K10439]
  DOE78_19800: sugar ABC transporter substrate-binding protein [K10439]
  DOE78_19845: sugar ABC transporter substrate-binding protein [K10439]
  DOE78_20055: RbsB protein [K10439]
  DOE78_22760: ribose ABC transporter substrate-binding protein RbsB [K10439]
  DOE78_08975: ribose ABC transporter permease [K10440]
  DOE78_12300: ABC transporter permease [K10440]
  DOE78_19835: ABC transporter permease [K10440]
  DOE78_20045: ribose ABC transporter permease [K10440]
  rbsC (DOE78_22765): ribose ABC transporter permease [K10440]
  DOE78_08970: D-xylose ABC transporter ATP-binding protein [K10441; EC 7.5.2.7]
  DOE78_12295: sugar ABC transporter ATP-binding protein [K10441; EC 7.5.2.7]
  DOE78_19840: sugar ABC transporter ATP-binding protein [K10441; EC 7.5.2.7]
  DOE78_20050: sugar ABC transporter ATP-binding protein [K10441; EC 7.5.2.7]
  DOE78_22770: D-xylose ABC transporter ATP-binding protein [K10441; EC 7.5.2.7]
  DOE78_22775: D-ribose pyranase [K06726; EC 5.4.99.62]
  xylF (DOE78_04190): D-xylose ABC transporter substrate-binding protein [K10543]
  rhaS (DOE78_02540): rhamnose ABC transporter substrate-binding protein [K10559]
  DOE78_02530: ABC transporter permease [K10560]
  DOE78_02535: ABC transporter permease [K10561]
  DOE78_02525: D-xylose ABC transporter ATP-binding protein [K10562; EC 7.5.2.-]
  DOE78_17220: phosphate ABC transporter phosphate-binding protein [K02040]
  pstC (DOE78_17215): phosphate ABC transporter permease subunit PstC [K02037]
  pstA (DOE78_17210): phosphate ABC transporter permease PtsA [K02038]
  DOE78_17205: phosphate ABC transporter ATP-binding protein [K02036; EC 7.3.2.1]
  DOE78_13405: putative selenate ABC transporter substrate-binding protein [K02044]
  DOE78_13395: ABC transporter permease [K02042]
  DOE78_13400: phosphonate ABC transporter ATP-binding protein [K02041; EC 7.3.2.2]
  DOE78_03120: basic amino acid ABC transporter substrate-binding protein [K10036]
  DOE78_03125: amino acid ABC transporter permease [K10037]
  DOE78_03130: peptide ABC transporter ATP-binding protein [K10038; EC 7.4.2.1]
  DOE78_03100: amino acid ABC transporter substrate-binding protein [K02424]
  DOE78_03095: cysteine ABC transporter permease [K10009]
  DOE78_03090: ectoine/hydroxyectoine ABC transporter ATP-binding protein EhuA [K10010; EC 7.4.2.1]
  DOE78_04655: ABC transporter substrate-binding protein [K23059]
  DOE78_10700: ABC transporter substrate-binding protein [K23059]
  DOE78_04660: amino acid ABC transporter permease [K17077]
  DOE78_10685: amino acid ABC transporter permease [K17077]
  DOE78_04665: peptide ABC transporter ATP-binding protein [K23060; EC 7.4.2.1]
  DOE78_10690: peptide ABC transporter ATP-binding protein [K23060; EC 7.4.2.1]
  DOE78_02130: ABC transporter substrate-binding protein [K17073]
  DOE78_02135: amino acid ABC transporter permease [K17074]
  DOE78_02140: amino acid ABC transporter ATP-binding protein [K17076]
  DOE78_08995: hypothetical protein [K01999]
  DOE78_09000: branched-chain amino acid ABC transporter permease [K01997]
  DOE78_09005: branched-chain amino acid ABC transporter permease [K01998]
  livG (DOE78_09010): high-affinity branched-chain amino acid ABC transporter ATP-binding protein LivG [K01995]
  livF (DOE78_09015): branched-chain amino acid ABC transporter ATP-binding protein [K01996]
  DOE78_12110: methionine ABC transporter substrate-binding protein [K02073]
  DOE78_21150: methionine ABC transporter substrate-binding protein [K02073]
  DOE78_21365: hypothetical protein [K02073]
  DOE78_12100: methionine ABC transporter permease [K02072]
  DOE78_21155: ABC transporter permease [K02072]
  DOE78_21360: ABC transporter permease [K02072]
  DOE78_12095: methionine ABC transporter ATP-binding protein [K02071]
  DOE78_21160: methionine ABC transporter ATP-binding protein [K02071]
  DOE78_21355: methionine ABC transporter ATP-binding protein [K02071]
  DOE78_06600: peptide ABC transporter substrate-binding protein [K15580]
  DOE78_06605: ABC transporter permease [K15581]
  DOE78_06610: ABC transporter permease [K15582]
  DOE78_06615: ABC transporter ATP-binding protein [K15583]
  DOE78_06620: peptide ABC transporter ATP-binding protein [K10823]
  nikA (DOE78_01615): nickel ABC transporter, nickel/metallophore periplasmic binding protein [K15584]
  nikB (DOE78_01620): nickel ABC transporter permease subunit NikB [K15585]
  nikC (DOE78_01625): nickel ABC transporter permease subunit NikC [K15586]
  nikD (DOE78_01630): nickel import ATP-binding protein NikD [K15587; EC 7.2.2.11]
  nikE (DOE78_01635): nickel import ATP-binding protein NikE [K10824; EC 7.2.2.11]
  DOE78_19560: adhesin [K09815]
  DOE78_17285: metal ABC transporter permease [K09816]
  DOE78_17290: zinc ABC transporter ATP-binding protein [K09817; EC 7.2.2.20]
  DOE78_04815: BioY family transporter [K03523]
  DOE78_11260: biotin transporter BioY [K03523]
  DOE78_00880: cobalt ABC transporter permease [K16785]
  DOE78_00870: energy-coupling factor ABC transporter ATP-binding protein [K16786; EC 7.-.-.-]
  DOE78_00875: energy-coupling factor ABC transporter ATP-binding protein [K16787; EC 7.-.-.-]
  DOE78_24445: ABC transporter permease [K09696]
  DOE78_24450: ABC transporter ATP-binding protein [K09697; EC 7.2.2.4]
  DOE78_03310: ABC transporter permease [K09813]
  DOE78_03305: hemin ABC transporter ATP-binding protein [K09814; EC 7.6.2.-]
  DOE78_02780: bacitracin ABC transporter permease [K11632]
  DOE78_02785: bacitracin ABC transporter ATP-binding protein [K11631]
  DOE78_22710: cell division protein FtsX [K09811]
  ftsE (DOE78_22715): cell division ATP-binding protein FtsE [K09812]
  DOE78_14825: hypothetical protein [K16919]
  DOE78_14830: ABC transporter ATP-binding protein [K16921]
  DOE78_05755: multidrug ABC transporter permease/ATP-binding protein [K18889]
  DOE78_07300: ABC transporter ATP-binding protein [K18889]
  DOE78_08710: multidrug ABC transporter permease/ATP-binding protein [K18889]
  DOE78_08905: ABC transporter ATP-binding protein [K18889]
  DOE78_05760: multidrug ABC transporter permease [K18890]
  DOE78_07305: ABC transporter ATP-binding protein [K18890]
  DOE78_08715: ABC transporter ATP-binding protein [K18890]
  DOE78_08910: ABC transporter ATP-binding protein [K18890]
  DOE78_14020: ABC transporter ATP-binding protein [K18887]
  DOE78_24130: ABC transporter ATP-binding protein [K18887]
  DOE78_14015: ABC transporter ATP-binding protein [K18888]
  DOE78_24125: multidrug ABC transporter ATP-binding protein [K18888]
  cydC (DOE78_05070): thiol reductant ABC exporter subunit CydC [K16012]
  cydD (DOE78_05065): thiol reductant ABC exporter subunit CydD [K16013]
  DOE78_14140: ABC transporter ATP-binding protein [K18231]

This pathway is ABC transporters - Bacillus sp. Y1.
KEGG pathway bacq02010
Class: Environmental Information Processing > Membrane transport
